EMBL GEMs Stenotrophomonas ginsengisoli DSM 24757: Alternate Carbon Metabolism
Organism: Stenotrophomonas ginsengisoli DSM 24757
40 reactions and 37 genes.
The model file names no subsystems; reactions are grouped by the subsystem or pathway that their identifiers have in BiGG, VMH, KEGG or MetaCyc, so a group may be only a fragment of its pathway.

reaction | equation | compartment | EC | gene rule | PMID
A5PISO: Arabinose-5-phosphate isomerase | D-Ribulose 5-phosphate <=> D-Arabinose 5-phosphate | cytosol | 5.3.1.13 | WP_057636623.1 or WP_057638013.1 | -
ACM6PH: N-acetylmuramate 6-phosphate hydrolase | N-acetylmuramate 6-phosphate + H2O => N-Acetyl-D-glucosamine 6-phosphate + D-Lactate | cytosol | 4.2.1.126 | - | -
AGDC: N-acetylglucosamine-6-phosphate deacetylase | N-Acetyl-D-glucosamine 6-phosphate + H2O => Acetate + D-Glucosamine 6-phosphate | cytosol | 3.5.1.25 | WP_083489687.1 | -
ADNUC: Adenosine hydrolase | Adenosine + H2O => Adenine + D-Ribose | cytosol | 3.2.2.8 | WP_057639090.1 | -
RBK: Ribokinase | ATP + D-Ribose => ADP + H+ + Alpha-D-Ribose 5-phosphate | cytosol | 2.7.1.15 | WP_057638281.1 | -
PPM: Phosphopentomutase | Alpha-D-Ribose 1-phosphate <=> Alpha-D-Ribose 5-phosphate | cytosol | 5.4.2, 5.4.2.2, 5.4.2.7 | WP_057636309.1 | -
ALCD1: Alcohol dehydrogenase (methanol) | Methanol + NAD+ <=> Formaldehyde + H+ + NADH | cytosol | 1.1.1.244 | WP_057639166.1 | -
ALCD19: Alcohol dehydrogenase (glycerol) | D-Glyceraldehyde + H+ + NADH <=> Glycerol + NAD+ | cytosol | 1.1.1.72 | WP_057637145.1 | -
ALDD2x: Aldehyde dehydrogenase (acetaldehyde, NAD) | Acetaldehyde + H2O + NAD+ => Acetate + 2 H+ + NADH | cytosol | 1.2.1.5 | WP_057638984.1 | -
ALLTAMH: Allantoate amidohydrolase | Allantoate + 2 H+ + 2 H2O => CO2 + 2 Ammonium + (-)-Ureidoglycolate | cytosol | 3.5.3.9 | - | -
ARABDI: L-fucose isomerase | D Arabinose <=> D-Ribulose | cytosol | 5.3.1.3 | WP_057639170.1 | -
CDGUNPD: 3,5-cyclic-nucleotide phosphodiesterase | H2O + Cyclic diguanosine monophosphate => H+ + 5-Phosphoguanylyl(3->5)guanosine | cytosol | - | WP_057636412.1 or WP_057636669.1 or WP_057637675.1 or WP_057637756.1 or WP_083489886.1 | -
CYTDH: Cytidine hydrolase | Cytidine + H2O => Cytosine + D-Ribose | cytosol | 3.2.2.8 | WP_057639090.1 | -
DTARTD: D(-)-tartrate dehydratase | D-tartrate => H2O + Oxaloacetate | cytosol | 4.2.1.81 | WP_057636357.1 | -
MCITS: 2-methylcitrate synthase | H2O + Oxaloacetate + Propanoyl-CoA => 2-Methylcitrate + CoA + H+ | cytosol | 2.3.3.5 | WP_057638784.1 | -
MCITD: 2-methylcitrate dehydratase | 2-Methylcitrate => Cis-2-Methylaconitate + H2O | cytosol | 4.2.1.79 | - | -
MICITDr: 2-methylisocitrate dehydratase | Cis-2-Methylaconitate + H2O <=> Methylisocitrate | cytosol | 4.2.1.99 | WP_057636769.1 or WP_057636772.1 or WP_057638785.1 | -
MCITL2: Methylisocitrate lyase | Methylisocitrate <=> Pyruvate + Succinate | cytosol | 4.1.3.30 | WP_057636264.1 | -
OCOAT2r: 3-oxoacid CoA-transferase (Succinyl-CoA: 3-methylbutanoate) | Succinyl-CoA + 3-Methylbutanoic acid <=> Succinate + Isovaleryl-CoA | cytosol | - | WP_057636224.1 | -
VOR1b: 4-methyl-2-oxopentaoate dehydrogenase (ferredoxin) | 4-Methyl-2-oxopentanoate + CoA + Ferredoxin (oxidized form 4:2) <=> CO2 + H+ + Isovaleryl-CoA + Ferredoxin (reduced form 4:2) | cytosol | - | - | -
VOR2b: 3-methyl-2-oxobutanoate dehydrogenase (ferredoxin) | 3-Methyl-2-oxobutanoate + CoA + Ferredoxin (oxidized form 4:2) <=> CO2 + H+ + Isobutyryl-CoA + Ferredoxin (reduced form 4:2) | cytosol | - | - | -
VOR3b: 3-methyl-2-oxopentanoate dehydrogenase (ferredoxin) | (S)-3-Methyl-2-oxopentanoate + CoA + Ferredoxin (oxidized form 4:2) <=> CO2 + H+ + 2-Methylbutanoyl-CoA + Ferredoxin (reduced form 4:2) | cytosol | - | - | -
PPCSCT: Propanoyl-CoA: succinate CoA-transferase | Propanoyl-CoA + Succinate => Propionate (n-C3:0) + Succinyl-CoA | cytosol | 2.8.3.1 | WP_057636828.1 | -
ACCOAL: Acetate-CoA ligase (ADP-forming) | ATP + CoA + Propionate (n-C3:0) => ADP + Phosphate + Propanoyl-CoA | cytosol | 6.2.1.13 | WP_057637480.1 or WP_057638191.1 | -
FORCT: Formyl-CoA Transferase | Formyl-CoA + Oxalate <=> Formate + Oxalyl-CoA | cytosol | 2.8.3.16 | WP_057636253.1 or WP_057636283.1 | -
G3PD2: Glycerol-3-phosphate dehydrogenase (NADP) | Glycerol 3-phosphate + NADP+ <=> Dihydroxyacetone phosphate + H+ + NADPH | cytosol | 1.1.1.94 | WP_057638940.1 | -
ALKP: Alkaline phosphatase | Dihydroxyacetone phosphate + H2O => Dihydroxyacetone + Phosphate | cytosol | 3.1.3.2 | WP_057637896.1 | -
LCADi: Lactaldehyde dehydrogenase | H2O + L-Lactaldehyde + NAD+ => 2 H+ + L-Lactate + NADH | cytosol | 1.2.1.22 | WP_057637145.1 | -
LCARS: Lacaldehyde reductase (S-propane-1,2-diol forming) | H+ + L-Lactaldehyde + NADH <=> (S)-Propane-1,2-diol + NAD+ | cytosol | 1.1.1.77 | - | -
PACCOAL: Phenylacetate-CoA ligase | ATP + CoA + Phenylacetic acid => AMP + Phenylacetyl-CoA + Diphosphate | cytosol | 6.2.1.30 | WP_057636221.1 | -
PGLYCP: Phosphoglycolate phosphatase | 2-Phosphoglycolate + H2O => Glycolate + Phosphate | cytosol | 3.1.3.18 | WP_057636340.1 or WP_083489795.1 | -
PGMT: Phosphoglucomutase | D-Glucose 1-phosphate <=> D-Glucose 6-phosphate | cytosol | 5.4.2.5 | WP_057636309.1 | -
PMANM: Phosphomannomutase | D-Mannose 1-phosphate <=> D-Mannose 6-phosphate | cytosol | 5.4.2.8 | WP_057636309.1 or WP_057637371.1 | -
TREHpp: Alpha,alpha-trehalase (periplasm) | H2O + Trehalose => 2 D-Glucose | periplasm | 3.2.1.28 | - | -
UDPG4E: UDPglucose 4-epimerase | UDPglucose <=> UDPgalactose | cytosol | 5.1.3.2 | WP_057638719.1 or WP_083489900.1 | -
URIH: Uridine hydrolase | H2O + Uridine => D-Ribose + Uracil | cytosol | 3.2.2.3 | WP_057639090.1 | -
GGGABADr: Gamma-glutamyl-gamma aminobutyric acid dehydrogenase | Gamma-glutamyl-gamma-butyraldehyde + H2O + NADP+ <=> Gamma-glutamyl-gamma aminobutyric acid + 2 H+ + NADPH | cytosol | 1.2.1.- | - | -
GGGABAH: Gamma-glutamyl-gamma-aminobutyric acid hydrolase | Gamma-glutamyl-gamma aminobutyric acid + H2O => 4-Aminobutanoate + L-Glutamate | cytosol | 3.5.1.94 | - | -
GGPTRCS: Gamma glutamyl putrescine synthase | ATP + L-Glutamate + Putrescine => ADP + Gamma-glutamyl-putrescine + H+ + Phosphate | cytosol | 6.3.1.11 | WP_057638267.1 | -
GGPTRCO: Gamma glutamyl putrescine oxidase | Gamma-glutamyl-putrescine + H2O + O2 => Gamma-glutamyl-gamma-butyraldehyde + Hydrogen peroxide + Ammonium | cytosol | - | WP_057638247.1 | -

Genes: WP_057636623.1, WP_057638013.1, WP_057637480.1, WP_057638191.1, WP_057639090.1, WP_083489687.1, WP_057639166.1, WP_057637145.1, WP_057638984.1, WP_057637896.1, WP_057639170.1, WP_057636412.1, WP_057636669.1, WP_057637675.1, WP_057637756.1, WP_083489886.1, WP_057636357.1, WP_057636253.1, WP_057636283.1, WP_057638940.1, WP_057638247.1, WP_057638267.1, WP_057636264.1, WP_057638784.1, WP_057636769.1, WP_057636772.1, WP_057638785.1, WP_057636224.1, WP_057636221.1, WP_057636340.1, WP_083489795.1, WP_057636309.1, WP_057637371.1, WP_057636828.1, WP_057638281.1, WP_057638719.1, WP_083489900.1